Regulon: LOC101514876 targets
Species: Cicer arietinum
Database: PlantRegMap
Product: transcription factor MYB14
Method: promoter motif matches that lie in conserved elements or pass the FunTFBS conservation filter

Targets with a functional binding site (FunTFBS) (111):
CYP73, LOC101488286, LOC101489106, LOC101490034, LOC101490120, LOC101490844, LOC101491545, LOC101491612, LOC101491750, LOC101492121, LOC101492195, LOC101492583, LOC101493415, LOC101493536, LOC101493855, LOC101493891, LOC101494081, LOC101494115, LOC101494404, LOC101494633, LOC101494823, LOC101495044, LOC101495168, LOC101495561, LOC101496035,
LOC101496077, LOC101496166, LOC101496202, LOC101496274, LOC101496670, LOC101496929, LOC101496984, LOC101497305, LOC101497352, LOC101497505, LOC101497640, LOC101498227, LOC101498423, LOC101498450, LOC101498505, LOC101498920, LOC101500055, LOC101500880, LOC101501008, LOC101501164, LOC101501209, LOC101501443, LOC101501537, LOC101501943, LOC101502316,
LOC101502620, LOC101503016, LOC101503256, LOC101503752, LOC101504825, LOC101505787, LOC101505941, LOC101506059, LOC101506228, LOC101506313, LOC101506344, LOC101506373, LOC101506466, LOC101506531, LOC101506715, LOC101507457, LOC101507594, LOC101508039, LOC101508155, LOC101508249, LOC101508294, LOC101508352, LOC101508489, LOC101508569, LOC101508637,
LOC101509475, LOC101510202, LOC101510581, LOC101511239, LOC101511465, LOC101511632, LOC101511653, LOC101511885, LOC101511974, LOC101511997, LOC101512145, LOC101512294, LOC101512512, LOC101512522, LOC101512717, LOC101512899, LOC101513094, LOC101513125, LOC101513467, LOC101513553, LOC101513639, LOC101514396, LOC101515193, LOC101515349, LOC101515409,
LOC101515745, LOC105851063, LOC105851223, LOC105851233, LOC105851341, LOC105852237, LOC105852381, LOC105852613, LOC105853008, LOC105853078, LOC105853094

Targets with a motif in a conserved element (620):
LOC101488426, LOC101488462, LOC101488507, LOC101488559, LOC101488576, LOC101488608, LOC101488764, LOC101488788, LOC101488810, LOC101488830, LOC101488844, LOC101488893, LOC101488939, LOC101488965, LOC101489036, LOC101489047, LOC101489120, LOC101489214, LOC101489217, LOC101489231, LOC101489235, LOC101489238, LOC101489255, LOC101489410, LOC101489418,
LOC101489431, LOC101489449, LOC101489453, LOC101489545, LOC101489593, LOC101489645, LOC101489661, LOC101489728, LOC101489756, LOC101489763, LOC101489840, LOC101489877, LOC101489891, LOC101489893, LOC101489918, LOC101489974, LOC101490093, LOC101490101, LOC101490134, LOC101490201, LOC101490229, LOC101490249, LOC101490303, LOC101490308, LOC101490311,
LOC101490315, LOC101490362, LOC101490385, LOC101490387, LOC101490408, LOC101490640, LOC101490686, LOC101490703, LOC101490782, LOC101490820, LOC101490870, LOC101490906, LOC101490910, LOC101490948, LOC101490969, LOC101490972, LOC101490984, LOC101491051, LOC101491064, LOC101491245, LOC101491257, LOC101491262, LOC101491341, LOC101491389, LOC101491512,
LOC101491535, LOC101491677, LOC101491682, LOC101491818, LOC101491859, LOC101491885, LOC101491949, LOC101491958, LOC101492048, LOC101492070, LOC101492071, LOC101492078, LOC101492132, LOC101492159, LOC101492264, LOC101492288, LOC101492291, LOC101492307, LOC101492351, LOC101492359, LOC101492414, LOC101492469, LOC101492536, LOC101492538, LOC101492560,
LOC101492632, LOC101492641, LOC101492690, LOC101492772, LOC101492774, LOC101492819, LOC101492840, LOC101492890, LOC101492903, LOC101492905, LOC101493022, LOC101493129, LOC101493153, LOC101493227, LOC101493309, LOC101493318, LOC101493386, LOC101493430, LOC101493447, LOC101493518, LOC101493591, LOC101493701, LOC101493733, LOC101493760, LOC101493870,
LOC101493888, LOC101493904, LOC101493974, LOC101494113, LOC101494151, LOC101494171, LOC101494238, LOC101494241, LOC101494343, LOC101494376, LOC101494432, LOC101494456, LOC101494499, LOC101494538, LOC101494550, LOC101494612, LOC101494622, LOC101494624, LOC101494658, LOC101494725, LOC101494761, LOC101494825, LOC101494835, LOC101494846, LOC101494888,
LOC101495045, LOC101495101, LOC101495141, LOC101495148, LOC101495166, LOC101495248, LOC101495301, LOC101495347, LOC101495359, LOC101495378, LOC101495380, LOC101495417, LOC101495438, LOC101495475, LOC101495546, LOC101495636, LOC101495649, LOC101495657, LOC101495775, LOC101495870, LOC101495945, LOC101496011, LOC101496074, LOC101496131, LOC101496138,
LOC101496213, LOC101496236, LOC101496255, LOC101496364, LOC101496365, LOC101496422, LOC101496459, LOC101496590, LOC101496630, LOC101496665, LOC101496722, LOC101496737, LOC101496751, LOC101496756, LOC101496797, LOC101496802, LOC101496877, LOC101496885, LOC101496901, LOC101496934, LOC101496998, LOC101497054, LOC101497094, LOC101497098, LOC101497147,
LOC101497153, LOC101497210, LOC101497227, LOC101497332, LOC101497400, LOC101497419, LOC101497449, LOC101497653, LOC101497716, LOC101497739, LOC101497757, LOC101498018, LOC101498086, LOC101498090, LOC101498092, LOC101498094, LOC101498129, LOC101498163, LOC101498268, LOC101498352, LOC101498387, LOC101498408, LOC101498444, LOC101498600, LOC101498691,
LOC101498734, LOC101498780, LOC101498790, LOC101498827, LOC101498865, LOC101498921, LOC101498973, LOC101498992, LOC101499018, LOC101499069, LOC101499086, LOC101499103, LOC101499289, LOC101499369, LOC101499495, LOC101499501, LOC101499509, LOC101499544, LOC101499550, LOC101499614, LOC101499660, LOC101499690, LOC101499706, LOC101499807, LOC101499862,
LOC101499929, LOC101499953, LOC101499969, LOC101500024, LOC101500127, LOC101500215, LOC101500231, LOC101500269, LOC101500284, LOC101500349, LOC101500375, LOC101500425, LOC101500464, LOC101500469, LOC101500486, LOC101500614, LOC101500619, LOC101500723, LOC101500738, LOC101501037, LOC101501045, LOC101501064, LOC101501128, LOC101501168, LOC101501204,
LOC101501247, LOC101501285, LOC101501343, LOC101501453, LOC101501463, LOC101501469, LOC101501532, LOC101501683, LOC101501819, LOC101501820, LOC101501872, LOC101501964, LOC101501992, LOC101502060, LOC101502186, LOC101502265, LOC101502278, LOC101502412, LOC101502499, LOC101502579, LOC101502624, LOC101502645, LOC101502677, LOC101502696, LOC101502781,
LOC101502783, LOC101502785, LOC101502915, LOC101502954, LOC101502959, LOC101502994, LOC101502999, LOC101503036, LOC101503105, LOC101503161, LOC101503283, LOC101503388, LOC101503412, LOC101503423, LOC101503486, LOC101503494, LOC101503503, LOC101503510, LOC101503725, LOC101503768, LOC101503806, LOC101503817, LOC101503931, LOC101503936, LOC101504016,
LOC101504048, LOC101504092, LOC101504111, LOC101504114, LOC101504139, LOC101504165, LOC101504196, LOC101504205, LOC101504249, LOC101504314, LOC101504406, LOC101504417, LOC101504535, LOC101504545, LOC101504583, LOC101504633, LOC101504683, LOC101504714, LOC101504741, LOC101504752, LOC101504832, LOC101504901, LOC101504910, LOC101505001, LOC101505015,
LOC101505111, LOC101505113, LOC101505198, LOC101505199, LOC101505253, LOC101505318, LOC101505350, LOC101505409, LOC101505433, LOC101505508, LOC101505528, LOC101505564, LOC101505708, LOC101505714, LOC101505769, LOC101505774, LOC101505783, LOC101505951, LOC101505986, LOC101506006, LOC101506009, LOC101506011, LOC101506173, LOC101506222, LOC101506372,
LOC101506405, LOC101506512, LOC101506601, LOC101506648, LOC101506694, LOC101506872, LOC101506885, LOC101506936, LOC101506949, LOC101506986, LOC101507019, LOC101507082, LOC101507095, LOC101507158, LOC101507166, LOC101507174, LOC101507192, LOC101507248, LOC101507255, LOC101507259, LOC101507352, LOC101507486, LOC101507538, LOC101507599, LOC101507612,
LOC101507616, LOC101507637, LOC101507663, LOC101507683, LOC101507717, LOC101507838, LOC101507874, LOC101507899, LOC101507904, LOC101508073, LOC101508100, LOC101508147, LOC101508190, LOC101508223, LOC101508247, LOC101508248, LOC101508256, LOC101508282, LOC101508288, LOC101508345, LOC101508348, LOC101508410, LOC101508427, LOC101508572, LOC101508613,
LOC101508721, LOC101508722, LOC101508728, LOC101508792, LOC101508805, LOC101508835, LOC101508836, LOC101508950, LOC101509014, LOC101509142, LOC101509196, LOC101509204, LOC101509341, LOC101509350, LOC101509355, LOC101509359, LOC101509433, LOC101509447, LOC101509449, LOC101509468, LOC101509548, LOC101509568, LOC101509580, LOC101509608, LOC101509645,
LOC101509688, LOC101509744, LOC101509759, LOC101509817, LOC101509831, LOC101509890, LOC101509898, LOC101509935, LOC101509939, LOC101509965, LOC101510019, LOC101510107, LOC101510186, LOC101510206, LOC101510282, LOC101510468, LOC101510504, LOC101510509, LOC101510513, LOC101510551, LOC101510585, LOC101510618, LOC101510635, LOC101510663, LOC101510698,
LOC101510711, LOC101510818, LOC101511035, LOC101511102, LOC101511128, LOC101511199, LOC101511268, LOC101511271, LOC101511300, LOC101511306, LOC101511390, LOC101511438, LOC101511451, LOC101511500, LOC101511507, LOC101511537, LOC101511543, LOC101511587, LOC101511643, LOC101511689, LOC101511751, LOC101511758, LOC101511778, LOC101511810, LOC101512022,
LOC101512025, LOC101512075, LOC101512087, LOC101512114, LOC101512123, LOC101512156, LOC101512171, LOC101512208, LOC101512211, LOC101512382, LOC101512400, LOC101512409, LOC101512427, LOC101512432, LOC101512459, LOC101512551, LOC101512563, LOC101512634, LOC101512648, LOC101512669, LOC101512723, LOC101512791, LOC101512833, LOC101512836, LOC101512925,
LOC101512932, LOC101512946, LOC101512978, LOC101513042, LOC101513069, LOC101513107, LOC101513111, LOC101513114, LOC101513145, LOC101513281, LOC101513357, LOC101513399, LOC101513478, LOC101513607, LOC101513659, LOC101513839, LOC101513889, LOC101513913, LOC101513941, LOC101513974, LOC101513981, LOC101514139, LOC101514145, LOC101514169, LOC101514218,
LOC101514233, LOC101514249, LOC101514301, LOC101514390, LOC101514394, LOC101514418, LOC101514420, LOC101514477, LOC101514535, LOC101514624, LOC101514698, LOC101514836, LOC101514874, LOC101514911, LOC101515052, LOC101515108, LOC101515189, LOC101515261, LOC101515316, LOC101515369, LOC101515418, LOC101515636, LOC101515641, LOC101515772, LOC105851055,
LOC105851074, LOC105851092, LOC105851096, LOC105851143, LOC105851253, LOC105851339, LOC105851356, LOC105851407, LOC105851520, LOC105851598, LOC105851625, LOC105851626, LOC105851719, LOC105851831, LOC105851850, LOC105851913, LOC105851914, LOC105851940, LOC105852001, LOC105852074, LOC105852146, LOC105852160, LOC105852193, LOC105852268, LOC105852274,
LOC105852293, LOC105852375, LOC105852454, LOC105852483, LOC105852781, LOC105852932, LOC105853040, LOC105853049, LOC105853053, psbH, rps19, TRNAE-CUC, TRNAI-AAU, TRNAI-UAU, TRNAK-UUU, TRNAL-AAG, TRNAM-CAU, TRNAN-GUU, TRNAT-CGU, TRNAY-GUA
